Coenzyme A biosynthesis in Thiomicrorhabdus xiamenensis

Class: Cofactor biosynthesis. Proteins placed by automatic annotation (unreviewed entries).

Sub-pathway: CoA from (R)-pantothenate
Step 1 of 5: pantothenate kinase (EC 2.7.1.33). Genes: coaX (HQN79_01535, A0A7D4TD04)
  (R)-pantothenate + ATP = (R)-4'-phosphopantothenate + ADP + H(+) [RHEA:16373]
Step 3 of 5: phosphopantothenoylcysteine decarboxylase (EC 4.1.1.36); phosphopantothenate--cysteine ligase (CTP) (EC 6.3.2.5). Genes: coaBC (HQN79_01700, A0A7D4NQ81)
  N-[(R)-4-phosphopantothenoyl]-L-cysteine + H(+) = (R)-4'-phosphopantetheine + CO2 [RHEA:16793]
  (R)-4'-phosphopantothenate + L-cysteine + CTP = N-[(R)-4-phosphopantothenoyl]-L-cysteine + CMP + diphosphate + H(+) [RHEA:19397]
Step 4 of 5: pantetheine-phosphate adenylyltransferase (EC 2.7.7.3). Genes: coaD (HQN79_01600, A0A7D4SIA3)
  (R)-4'-phosphopantetheine + ATP + H(+) = 3'-dephospho-CoA + diphosphate [RHEA:19801]
Step 5 of 5: dephospho-CoA kinase (EC 2.7.1.24). Genes: coaE (HQN79_03765, A0A7D4SY44)
  3'-dephospho-CoA + ATP = ADP + CoA + H(+) [RHEA:18245]
